Organism: Davidia involucrata
Source: MapMan bin assignment (PLAZA 5.0)

Genes assigned to this bin (68):
Dinv00862, Dinv05462, Dinv08690, Dinv11206, Dinv11469, Dinv12125, Dinv12392, Dinv13165, Dinv15099, Dinv15103, Dinv15104, Dinv15107, Dinv17140, Dinv17287, Dinv19095, Dinv19336, Dinv20683, Dinv20742, Dinv21643, Dinv22418, Dinv24247, Dinv24248, Dinv24484, Dinv24888, Dinv24889,
Dinv24890, Dinv25861, Dinv25864, Dinv25866, Dinv25980, Dinv27036, Dinv27333, Dinv29200, Dinv29878, Dinv30924, Dinv31007, Dinv31008, Dinv31009, Dinv31010, Dinv31011, Dinv31013, Dinv31089, Dinv31091, Dinv31092, Dinv31093, Dinv31094, Dinv31095, Dinv31426, Dinv31802, Dinv31997,
Dinv32656, Dinv33514, Dinv33515, Dinv35031, Dinv35032, Dinv35037, Dinv35038, Dinv35642, Dinv39151, Dinv39473, Dinv40408, Dinv40412, Dinv40413, Dinv41081, Dinv41082, Dinv41083, Dinv41085, Dinv41310

MapMan bin: Solute transport > carrier-mediated transport > DMT superfamily > solute transporter (UmamiT)
Identifier: 24.2.1.5
Parent bin: Solute transport > carrier-mediated transport > DMT superfamily
